A KEGG organism pathway
Organism: Thiohalobacter sp. COW1 (Prokaryotes > Bacteria > other Gammaproteobacteria > Thiohalobacter)
Derived from the reference map by orthology, which does not show that the pathway is active here.
Only part of this genome's gene assignments is listed here.

## Genes
  ligA (TspCOW1_08930): DNA ligase [K01972; EC 6.5.1.2]
  dnaB (TspCOW1_33270): replicative DNA helicase [K02314; EC 5.6.2.3]
  dnaG (TspCOW1_23020): DNA primase [K02316; EC 2.7.7.101]
  polA (TspCOW1_23750): DNA polymerase I [K02335; EC 2.7.7.7]
  dnaE (TspCOW1_05930): DNA-directed DNA polymerase [K02337; EC 2.7.7.7]
  dnaN (TspCOW1_25270): DNA polymerase III subunit beta [K02338; EC 2.7.7.7]
  holC (TspCOW1_32340): DNA polymerase III subunit chi [K02339; EC 2.7.7.7]
  holA (TspCOW1_16690): DNA polymerase III subunit delta [K02340; EC 2.7.7.7]
  holB (TspCOW1_08040): DNA polymerase III subunit delta' [K02341; EC 2.7.7.7]
  TspCOW1_02910: DNA polymerase III subunit epsilon [K02342; EC 2.7.7.7]
  dnaQ (TspCOW1_03140): DNA polymerase III subunit epsilon [K02342; EC 2.7.7.7]
  TspCOW1_04010: 3'-5' exonuclease [K02342; EC 2.7.7.7]
  TspCOW1_02680: hypothetical protein [K02343; EC 2.7.7.7]
  rnhA (TspCOW1_03130): ribonuclease H [K03469; EC 3.1.26.4]
  rnhB (TspCOW1_05880): ribonuclease HII [K03470; EC 3.1.26.4]

Name of this pathway: DNA replication - Thiohalobacter sp. COW1
KEGG pathway thic03030
Class: Genetic Information Processing > Replication and repair
